Fatty acid biosynthesis - Sphingobium amiense
KEGG pathway sami00061
Organism: Sphingobium amiense (Prokaryotes > Bacteria > Alphaproteobacteria > Sphingobium)
Projected from a reference pathway through KEGG orthologs, so not all of it need apply to this organism.
Class: Metabolism > Lipid metabolism

## Fatty acid biosynthesis, elongation (module M00083, complete in this genome)
Step 1: Acetyl-[acyl-carrier protein] + Malonyl-[acyl-carrier protein] => Acetoacetyl-[acp]. Acetyl-[acyl-carrier protein] + Malonyl-[acyl-carrier protein] <=> Acetoacetyl-[acp] + CO2 + Acyl-carrier protein (R04355, EC 2.3.1.179). Catalysed by 3-oxoacyl-[acyl-carrier-protein] synthase II: SAMIE_1004390.
Step 2: Acetoacetyl-[acp] <=> (3R)-3-Hydroxybutanoyl-[acyl-carrier protein]. (3R)-3-Hydroxybutanoyl-[acyl-carrier protein] + NADP+ <=> Acetoacetyl-[acp] + NADPH + H+ (R04533, EC 1.1.1.100). Catalysed by 3-oxoacyl-[acyl-carrier protein] reductase: SAMIE_1004370, SAMIE_1004500, SAMIE_1017100, SAMIE_1018970, SAMIE_1031520.
Step 3: (3R)-3-Hydroxybutanoyl-[acyl-carrier protein] <=> But-2-enoyl-[acyl-carrier protein]. (3R)-3-Hydroxybutanoyl-[acyl-carrier protein] <=> But-2-enoyl-[acyl-carrier protein] + H2O (R04428, EC 4.2.1.59). Catalysed by 3-hydroxyacyl-[acyl-carrier-protein] dehydratase: SAMIE_1009610.
Step 4: But-2-enoyl-[acyl-carrier protein] <=> Butyryl-[acp]. Butyryl-[acp] + NAD+ <=> But-2-enoyl-[acyl-carrier protein] + NADH + H+ (R04429, EC 1.3.1.9). Catalysed by enoyl-[acyl-carrier protein] reductase I: SAMIE_1001360, SAMIE_1035790, SAMIE_3001030; enoyl-[acyl-carrier protein] reductase II: SAMIE_1022010. Alternatively: Butyryl-[acp] + NADP+ <=> But-2-enoyl-[acyl-carrier protein] + NADPH + H+ (R04430, EC 1.3.1.10). Catalysed by enoyl-[acyl-carrier protein] reductase I: SAMIE_1001360, SAMIE_1035790, SAMIE_3001030.
Step 5: Butyryl-[acp] + Malonyl-[acyl-carrier protein] => 3-Oxohexanoyl-[acp]. Butyryl-[acp] + Malonyl-[acyl-carrier protein] <=> 3-Oxohexanoyl-[acp] + CO2 + Acyl-carrier protein (R04952, EC 2.3.1.179). Catalysed by 3-oxoacyl-[acyl-carrier-protein] synthase II: SAMIE_1004390.
Step 6: 3-Oxohexanoyl-[acp] <=> (3R)-3-Hydroxyhexanoyl-[acyl-carrier protein]. (3R)-3-Hydroxyhexanoyl-[acyl-carrier protein] + NADP+ <=> 3-Oxohexanoyl-[acp] + NADPH + H+ (R04953, EC 1.1.1.100). Catalysed by 3-oxoacyl-[acyl-carrier protein] reductase: SAMIE_1004370, SAMIE_1004500, SAMIE_1017100, SAMIE_1018970, SAMIE_1031520.
Step 7: (3R)-3-Hydroxyhexanoyl-[acyl-carrier protein] <=> trans-Hex-2-enoyl-[acp]. (3R)-3-Hydroxyhexanoyl-[acyl-carrier protein] <=> trans-Hex-2-enoyl-[acp] + H2O (R04954, EC 4.2.1.59). Catalysed by 3-hydroxyacyl-[acyl-carrier-protein] dehydratase: SAMIE_1009610.
Step 8: trans-Hex-2-enoyl-[acp] <=> Hexanoyl-[acp]. Hexanoyl-[acp] + NAD+ <=> trans-Hex-2-enoyl-[acp] + NADH + H+ (R04955, EC 1.3.1.9). Catalysed by enoyl-[acyl-carrier protein] reductase I: SAMIE_1001360, SAMIE_1035790, SAMIE_3001030; enoyl-[acyl-carrier protein] reductase II: SAMIE_1022010. Alternatively: Hexanoyl-[acp] + NADP+ <=> trans-Hex-2-enoyl-[acp] + NADPH + H+ (R04956, EC 1.3.1.10). Catalysed by enoyl-[acyl-carrier protein] reductase I: SAMIE_1001360, SAMIE_1035790, SAMIE_3001030.
Step 9: Hexanoyl-[acp] + Malonyl-[acyl-carrier protein] => 3-Oxooctanoyl-[acp]. Hexanoyl-[acp] + Malonyl-[acyl-carrier protein] <=> 3-Oxooctanoyl-[acp] + CO2 + Acyl-carrier protein (R04957, EC 2.3.1.179). Catalysed by 3-oxoacyl-[acyl-carrier-protein] synthase II: SAMIE_1004390.
Step 10: 3-Oxooctanoyl-[acp] <=> (3R)-3-Hydroxyoctanoyl-[acyl-carrier protein]. (3R)-3-Hydroxyoctanoyl-[acyl-carrier protein] + NADP+ <=> 3-Oxooctanoyl-[acp] + NADPH + H+ (R04536, EC 1.1.1.100). Catalysed by 3-oxoacyl-[acyl-carrier protein] reductase: SAMIE_1004370, SAMIE_1004500, SAMIE_1017100, SAMIE_1018970, SAMIE_1031520.
Step 11: (3R)-3-Hydroxyoctanoyl-[acyl-carrier protein] <=> trans-Oct-2-enoyl-[acp]. (3R)-3-Hydroxyoctanoyl-[acyl-carrier protein] <=> trans-Oct-2-enoyl-[acp] + H2O (R04537, EC 4.2.1.59). Catalysed by 3-hydroxyacyl-[acyl-carrier-protein] dehydratase: SAMIE_1009610.
Step 12: trans-Oct-2-enoyl-[acp] <=> Octanoyl-[acp]. Octanoyl-[acp] + NAD+ <=> trans-Oct-2-enoyl-[acp] + NADH + H+ (R04958, EC 1.3.1.9). Catalysed by enoyl-[acyl-carrier protein] reductase I: SAMIE_1001360, SAMIE_1035790, SAMIE_3001030; enoyl-[acyl-carrier protein] reductase II: SAMIE_1022010. Alternatively: Octanoyl-[acp] + NADP+ <=> trans-Oct-2-enoyl-[acp] + NADPH + H+ (R04959, EC 1.3.1.10). Catalysed by enoyl-[acyl-carrier protein] reductase I: SAMIE_1001360, SAMIE_1035790, SAMIE_3001030.
Step 13: Octanoyl-[acp] + Malonyl-[acyl-carrier protein] => 3-Oxodecanoyl-[acp]. Octanoyl-[acp] + Malonyl-[acyl-carrier protein] <=> 3-Oxodecanoyl-[acp] + CO2 + Acyl-carrier protein (R04960, EC 2.3.1.179). Catalysed by 3-oxoacyl-[acyl-carrier-protein] synthase II: SAMIE_1004390.
Step 14: 3-Oxodecanoyl-[acp] <=> (3R)-3-Hydroxydecanoyl-[acyl-carrier protein]. (3R)-3-Hydroxydecanoyl-[acyl-carrier protein] + NADP+ <=> 3-Oxodecanoyl-[acp] + NADPH (R04534, EC 1.1.1.100). Catalysed by 3-oxoacyl-[acyl-carrier protein] reductase: SAMIE_1004370, SAMIE_1004500, SAMIE_1017100, SAMIE_1018970, SAMIE_1031520.
Step 15: (3R)-3-Hydroxydecanoyl-[acyl-carrier protein] <=> trans-Dec-2-enoyl-[acp]. (3R)-3-Hydroxydecanoyl-[acyl-carrier protein] <=> trans-Dec-2-enoyl-[acp] + H2O (R04535, EC 4.2.1.59). Catalysed by 3-hydroxyacyl-[acyl-carrier-protein] dehydratase: SAMIE_1009610.
Step 16: trans-Dec-2-enoyl-[acp] <=> Decanoyl-[acp]. Decanoyl-[acp] + NAD+ <=> trans-Dec-2-enoyl-[acp] + NADH + H+ (R04961, EC 1.3.1.9). Catalysed by enoyl-[acyl-carrier protein] reductase I: SAMIE_1001360, SAMIE_1035790, SAMIE_3001030; enoyl-[acyl-carrier protein] reductase II: SAMIE_1022010. Alternatively: Decanoyl-[acp] + NADP+ <=> trans-Dec-2-enoyl-[acp] + NADPH + H+ (R04962, EC 1.3.1.10). Catalysed by enoyl-[acyl-carrier protein] reductase I: SAMIE_1001360, SAMIE_1035790, SAMIE_3001030.
Step 17: Decanoyl-[acp] + Malonyl-[acyl-carrier protein] => 3-Oxododecanoyl-[acp]. Decanoyl-[acp] + Malonyl-[acyl-carrier protein] <=> 3-Oxododecanoyl-[acp] + CO2 + Acyl-carrier protein (R04963, EC 2.3.1.179). Catalysed by 3-oxoacyl-[acyl-carrier-protein] synthase II: SAMIE_1004390.
Step 18: 3-Oxododecanoyl-[acp] <=> (3R)-3-Hydroxydodecanoyl-[acyl-carrier protein]. (3R)-3-Hydroxydodecanoyl-[acyl-carrier protein] + NADP+ <=> 3-Oxododecanoyl-[acp] + NADPH + H+ (R04964, EC 1.1.1.100). Catalysed by 3-oxoacyl-[acyl-carrier protein] reductase: SAMIE_1004370, SAMIE_1004500, SAMIE_1017100, SAMIE_1018970, SAMIE_1031520.
Step 19: (3R)-3-Hydroxydodecanoyl-[acyl-carrier protein] <=> trans-Dodec-2-enoyl-[acp]. (3R)-3-Hydroxydodecanoyl-[acyl-carrier protein] <=> trans-Dodec-2-enoyl-[acp] + H2O (R04965, EC 4.2.1.59). Catalysed by 3-hydroxyacyl-[acyl-carrier-protein] dehydratase: SAMIE_1009610.
Step 20: trans-Dodec-2-enoyl-[acp] <=> Dodecanoyl-[acyl-carrier protein]. Dodecanoyl-[acyl-carrier protein] + NAD+ <=> trans-Dodec-2-enoyl-[acp] + NADH + H+ (R04724, EC 1.3.1.9). Catalysed by enoyl-[acyl-carrier protein] reductase I: SAMIE_1001360, SAMIE_1035790, SAMIE_3001030; enoyl-[acyl-carrier protein] reductase II: SAMIE_1022010. Alternatively: Dodecanoyl-[acyl-carrier protein] + NADP+ <=> trans-Dodec-2-enoyl-[acp] + NADPH + H+ (R04725, EC 1.3.1.10). Catalysed by enoyl-[acyl-carrier protein] reductase I: SAMIE_1001360, SAMIE_1035790, SAMIE_3001030.
Step 21: Dodecanoyl-[acyl-carrier protein] + Malonyl-[acyl-carrier protein] => 3-Oxotetradecanoyl-[acp]. Dodecanoyl-[acyl-carrier protein] + Malonyl-[acyl-carrier protein] <=> 3-Oxotetradecanoyl-[acp] + CO2 + Acyl-carrier protein (R04726, EC 2.3.1.179). Catalysed by 3-oxoacyl-[acyl-carrier-protein] synthase II: SAMIE_1004390.
Step 22: 3-Oxotetradecanoyl-[acp] <=> (3R)-3-Hydroxytetradecanoyl-[acyl-carrier protein]. (3R)-3-Hydroxytetradecanoyl-[acyl-carrier protein] + NADP+ <=> 3-Oxotetradecanoyl-[acp] + NADPH + H+ (R04566, EC 1.1.1.100). Catalysed by 3-oxoacyl-[acyl-carrier protein] reductase: SAMIE_1004370, SAMIE_1004500, SAMIE_1017100, SAMIE_1018970, SAMIE_1031520.
Step 23: (3R)-3-Hydroxytetradecanoyl-[acyl-carrier protein] <=> trans-Tetradec-2-enoyl-[acp]. (3R)-3-Hydroxytetradecanoyl-[acyl-carrier protein] <=> trans-Tetradec-2-enoyl-[acp] + H2O (R04568, EC 4.2.1.59). Catalysed by 3-hydroxyacyl-[acyl-carrier-protein] dehydratase: SAMIE_1009610.
Step 24: trans-Tetradec-2-enoyl-[acp] <=> Tetradecanoyl-[acp]. Tetradecanoyl-[acp] + NAD+ <=> trans-Tetradec-2-enoyl-[acp] + NADH + H+ (R04966, EC 1.3.1.9). Catalysed by enoyl-[acyl-carrier protein] reductase I: SAMIE_1001360, SAMIE_1035790, SAMIE_3001030; enoyl-[acyl-carrier protein] reductase II: SAMIE_1022010. Alternatively: Tetradecanoyl-[acp] + NADP+ <=> trans-Tetradec-2-enoyl-[acp] + NADPH + H+ (R04967, EC 1.3.1.10). Catalysed by enoyl-[acyl-carrier protein] reductase I: SAMIE_1001360, SAMIE_1035790, SAMIE_3001030.
Step 25: Tetradecanoyl-[acp] + Malonyl-[acyl-carrier protein] => 3-Oxohexadecanoyl-[acp]. Tetradecanoyl-[acp] + Malonyl-[acyl-carrier protein] <=> 3-Oxohexadecanoyl-[acp] + CO2 + Acyl-carrier protein (R04968, EC 2.3.1.179). Catalysed by 3-oxoacyl-[acyl-carrier-protein] synthase II: SAMIE_1004390.
Step 26: 3-Oxohexadecanoyl-[acp] <=> (3R)-3-Hydroxypalmitoyl-[acyl-carrier protein]. (3R)-3-Hydroxypalmitoyl-[acyl-carrier protein] + NADP+ <=> 3-Oxohexadecanoyl-[acp] + NADPH + H+ (R04543, EC 1.1.1.100). Catalysed by 3-oxoacyl-[acyl-carrier protein] reductase: SAMIE_1004370, SAMIE_1004500, SAMIE_1017100, SAMIE_1018970, SAMIE_1031520.
Step 27: (3R)-3-Hydroxypalmitoyl-[acyl-carrier protein] <=> trans-Hexadec-2-enoyl-[acp]. (3R)-3-Hydroxypalmitoyl-[acyl-carrier protein] <=> trans-Hexadec-2-enoyl-[acp] + H2O (R04544, EC 4.2.1.59). Catalysed by 3-hydroxyacyl-[acyl-carrier-protein] dehydratase: SAMIE_1009610.
Step 28: trans-Hexadec-2-enoyl-[acp] <=> Hexadecanoyl-[acp]. Hexadecanoyl-[acp] + NAD+ <=> trans-Hexadec-2-enoyl-[acp] + NADH + H+ (R04969, EC 1.3.1.9). Catalysed by enoyl-[acyl-carrier protein] reductase I: SAMIE_1001360, SAMIE_1035790, SAMIE_3001030; enoyl-[acyl-carrier protein] reductase II: SAMIE_1022010. Alternatively: Hexadecanoyl-[acp] + NADP+ <=> trans-Hexadec-2-enoyl-[acp] + NADPH + H+ (R04970, EC 1.3.1.10). Catalysed by enoyl-[acyl-carrier protein] reductase I: SAMIE_1001360, SAMIE_1035790, SAMIE_3001030.

## Fatty acid biosynthesis, initiation (module M00082, complete in this genome)
Step 1: Acetyl-CoA <=> Malonyl-CoA. ATP + Acetyl-CoA + HCO3- <=> ADP + Orthophosphate + Malonyl-CoA (R00742, EC 6.4.1.2). Catalysed by acetyl-CoA carboxylase, biotin carboxylase subunit: SAMIE_1000270; acetyl-CoA carboxylase carboxyl transferase subunit alpha: SAMIE_1009670; acetyl-CoA carboxylase carboxyl transferase subunit beta: SAMIE_1008200; acetyl-CoA carboxylase biotin carboxyl carrier protein: SAMIE_1000280.
Step 2: Malonyl-CoA => Malonyl-[acyl-carrier protein]. Malonyl-CoA + Acyl-carrier protein <=> CoA + Malonyl-[acyl-carrier protein] (R01626, EC 2.3.1.39). Catalysed by [acyl-carrier-protein] S-malonyltransferase: SAMIE_1004360.
Step 3: From the substrate of step 1: Acetyl-CoA => Acetyl-[acyl-carrier protein]. Reaction R01624. No gene is listed for this step.
Step 4: Acetyl-[acyl-carrier protein] + Malonyl-[acyl-carrier protein] => Acetoacetyl-[acp]. Reaction R04355 (SAMIE_1004390), as in step 1 of module M00083.
  Alternative to steps 3-4: Acetyl-CoA + Malonyl-[acyl-carrier protein] => Acetoacetyl-[acp]. Acetyl-CoA + Malonyl-[acyl-carrier protein] <=> Acetoacetyl-[acp] + CoA + CO2 (R10707, EC 2.3.1.180). Catalysed by 3-oxoacyl-[acyl-carrier-protein] synthase III: SAMIE_1027400.

## Further reactions
  Hexadecanoic acid => Palmitoyl-CoA. ATP + Hexadecanoic acid + CoA <=> AMP + Palmitoyl-CoA + Diphosphate (R01280, EC 6.2.1.3). Catalysed by long-chain-fatty-acid---CoA ligase: SAMIE_1016820, SAMIE_1027640, SAMIE_1031370, SAMIE_1031480.
  Acyl-[acyl-carrier protein] + Malonyl-[acyl-carrier protein] => 3-Oxoacyl-[acyl-carrier protein]. Acyl-[acyl-carrier protein] + Malonyl-[acyl-carrier protein] <=> 3-Oxoacyl-[acyl-carrier protein] + CO2 + Acyl-carrier protein (R02768, EC 2.3.1.179). Catalysed by 3-oxoacyl-[acyl-carrier-protein] synthase II: SAMIE_1004390.
  3-Oxoacyl-[acyl-carrier protein] <=> (3R)-3-Hydroxyacyl-[acyl-carrier protein]. (3R)-3-Hydroxyacyl-[acyl-carrier protein] + NADP+ <=> 3-Oxoacyl-[acyl-carrier protein] + NADPH + H+ (R02767, EC 1.1.1.100). Catalysed by 3-oxoacyl-[acyl-carrier protein] reductase: SAMIE_1004370, SAMIE_1004500, SAMIE_1017100, SAMIE_1018970, SAMIE_1031520.
  (3R)-3-Hydroxyacyl-[acyl-carrier protein] <=> trans-2,3-Dehydroacyl-[acyl-carrier protein]. (3R)-3-Hydroxyacyl-[acyl-carrier protein] <=> trans-2,3-Dehydroacyl-[acyl-carrier protein] + H2O (R10208, EC 4.2.1.59). Catalysed by 3-hydroxyacyl-[acyl-carrier-protein] dehydratase: SAMIE_1009610.
  trans-2,3-Dehydroacyl-[acyl-carrier protein] <=> Acyl-[acyl-carrier protein]. Acyl-[acyl-carrier protein] + NAD+ <=> trans-2,3-Dehydroacyl-[acyl-carrier protein] + NADH + H+ (R01403, EC 1.3.1.9). Catalysed by enoyl-[acyl-carrier protein] reductase I: SAMIE_1001360, SAMIE_1035790, SAMIE_3001030; enoyl-[acyl-carrier protein] reductase II: SAMIE_1022010.
  trans-2,3-Dehydroacyl-[acyl-carrier protein] <=> Acyl-[acyl-carrier protein]. Acyl-[acyl-carrier protein] + NADP+ <=> trans-2,3-Dehydroacyl-[acyl-carrier protein] + NADPH + H+ (R01404, EC 1.3.1.10). Catalysed by enoyl-[acyl-carrier protein] reductase I: SAMIE_1001360, SAMIE_1035790, SAMIE_3001030.
  Hexadecanoyl-[acp] + Malonyl-[acyl-carrier protein] => 3-Oxostearoyl-[acp]. Hexadecanoyl-[acp] + Malonyl-[acyl-carrier protein] <=> 3-Oxostearoyl-[acp] + Acyl-carrier protein + CO2 (R07762, EC 2.3.1.179). Catalysed by 3-oxoacyl-[acyl-carrier-protein] synthase II: SAMIE_1004390.
  3-Oxostearoyl-[acp] <=> (3R)-3-Hydroxyoctadecanoyl-[acyl-carrier protein]. 3-Oxostearoyl-[acp] + NADPH + H+ <=> (3R)-3-Hydroxyoctadecanoyl-[acyl-carrier protein] + NADP+ (R07763, EC 1.1.1.100). Catalysed by 3-oxoacyl-[acyl-carrier protein] reductase: SAMIE_1004370, SAMIE_1004500, SAMIE_1017100, SAMIE_1018970, SAMIE_1031520.
  (3R)-3-Hydroxyoctadecanoyl-[acyl-carrier protein] <=> (2E)-Octadecenoyl-[acp]. (3R)-3-Hydroxyoctadecanoyl-[acyl-carrier protein] <=> (2E)-Octadecenoyl-[acp] + H2O (R07764, EC 2.3.1.-, 4.2.1.-). Catalysed by 3-hydroxyacyl-[acyl-carrier-protein] dehydratase: SAMIE_1009610.
  (2E)-Octadecenoyl-[acp] <=> Octadecanoyl-[acyl-carrier protein]. (2E)-Octadecenoyl-[acp] + NADH + H+ <=> Octadecanoyl-[acyl-carrier protein] + NAD+ (R07765, EC 1.3.1.9). Catalysed by enoyl-[acyl-carrier protein] reductase I: SAMIE_1001360, SAMIE_1035790, SAMIE_3001030; enoyl-[acyl-carrier protein] reductase II: SAMIE_1022010.
  Long-chain fatty acid => Long-chain acyl-CoA. ATP + Long-chain fatty acid + CoA <=> AMP + Diphosphate + Long-chain acyl-CoA (R00390, EC 6.2.1.3). Catalysed by long-chain-fatty-acid---CoA ligase: SAMIE_1016820, SAMIE_1027640, SAMIE_1031370, SAMIE_1031480.

## Modules complete in this genome
  beta-Oxidation, acyl-CoA synthesis (M00086)
  Fatty acid biosynthesis, initiation (M00082)
  Fatty acid biosynthesis, elongation (M00083)
